Organism: Trifolium pratense
Source: MapMan bin assignment (PLAZA 5.0)

Genes assigned to this bin (1):
- TPR.G11613

MapMan bin: Lipid metabolism > fatty acid biosynthesis > mitochondrial fatty acid synthase (mtFAS) system > enoyl-ACP reductase (mtER)
Identifier: 5.1.5.7
Parent bin: Lipid metabolism > fatty acid biosynthesis > mitochondrial fatty acid synthase (mtFAS) system
